Amino acid metabolism > degradation > aromatic amino acid > tyrosine > tyrosine aminotransferase (TAT)
Helianthus annuus, MapMan bin assignment (PLAZA 5.0)

Identifier: 4.2.8.4.1
Parent bin: Amino acid metabolism > degradation > aromatic amino acid > tyrosine

Genes assigned to this bin (6):
- HanXRQChr10g0302531
- HanXRQChr13g0389261
- HanXRQChr17g0541721
- HanXRQChr17g0554521
- HanXRQChr17g0554571
- HanXRQChr17g0555781
